# Galactose metabolism - Algimonas porphyrae
KEGG pathway apop00052
Organism: Algimonas porphyrae (Prokaryotes > Bacteria > Alphaproteobacteria > Algimonas)
Genes are placed on KEGG's reference pathway by orthology. The organism may not use every step.
Only part of this genome's gene assignments is listed here.
Class: Metabolism > Carbohydrate metabolism

Galactose degradation, Leloir pathway, galactose => alpha-D-glucose-1P (module M00632, complete in this genome)
(1) D-Galactose => alpha-D-Galactose. Reaction R10619.
(2) alpha-D-Galactose => alpha-D-Galactose 1-phosphate. ATP + alpha-D-Galactose <=> ADP + alpha-D-Galactose 1-phosphate (R01092, EC 2.7.1.6). Catalysed by galactokinase: galK (AB6B39_05100).
(3) alpha-D-Galactose 1-phosphate + UDP-glucose <=> UDP-alpha-D-galactose + D-Glucose 1-phosphate. Reaction R00955.
(4) UDP-alpha-D-galactose <=> UDP-glucose. UDP-glucose <=> UDP-alpha-D-galactose (R00291, EC 5.1.3.2). Catalysed by UDP-glucose 4-epimerase: galE (AB6B39_01730).

Further reactions
D-Glucose 1-phosphate <=> UDP-glucose. UTP + D-Glucose 1-phosphate <=> Diphosphate + UDP-glucose (R00289, EC 2.7.7.9). Catalysed by UTP--glucose-1-phosphate uridylyltransferase: galU (AB6B39_05860).

Modules complete in this genome
Galactose degradation, Leloir pathway, galactose => alpha-D-glucose-1P (M00632)
UDP-Gal biosynthesis, Gal => UDP-Gal (M00554)
